Pitalicum (Penicillium-GEMs): superpathway of purine nucleotides de novo biosynthesis II
Organism: Penicillium italicum
20 reactions and 13 genes.
The model file names no subsystems; reactions are grouped by the subsystem or pathway that their identifiers have in BiGG, VMH, KEGG or MetaCyc, so a group may be only a fragment of its pathway.

- H2O + 5-phospho-alpha-D-ribose 1-diphosphate + L-glutamine => 5-phospho-beta-D-ribosylamine + L-glutamate + diphosphate in the CCO-CYTOSOL. no name PRPPAMIDOTRANS-ENZRXN, encoded by KGO69596.1.
- 5-phospho-beta-D-ribosylamine + glycine + ATP => phosphate + ADP + N1-(5-phospho-beta-D-ribosyl)glycinamide + H+ in the CCO-CYTOSOL. no name ENZRXN3O-1656, encoded by KGO70671.1.
- H+ + formate + GTP => CO2 + H2O + dGTP in the CCO-CYTOSOL. no name ENZRXN0-804, no gene assigned.
- a reduced NrdH glutaredoxin-like protein + ADP => dADP + an oxidized NrdH glutaredoxin-like protein + H2O in the CCO-CYTOSOL. no name ENZRXN0-806, encoded by KGO68443.1.
- ATP + dADP => ADP + dATP in the CCO-CYTOSOL. no name ENZRXNQT-7446, encoded by KGO63968.1.
- ATP + GDP => ADP + GTP in the CCO-CYTOSOL. no name ENZRXNQT-17006, encoded by KGO63968.1.
- GDP + a reduced NrdH glutaredoxin-like protein => H2O + dGDP + an oxidized NrdH glutaredoxin-like protein in the CCO-CYTOSOL. no name ENZRXN-14793, encoded by KGO68443.1.
- ATP + dGDP => ADP + dGTP in the CCO-CYTOSOL. no name ENZRXN3O-4119, encoded by KGO63968.1.
- L-aspartate + 5-amino-1-(5-phospho-D-ribosyl)imidazole-4-carboxylate + ATP => 5'-phosphoribosyl-4-(N-succinocarboxamide)-5-aminoimidazole + H+ + phosphate + ADP in the CCO-CYTOSOL. no name ENZRXN-787, encoded by KGO71238.1.
- 5'-phosphoribosyl-4-(N-succinocarboxamide)-5-aminoimidazole => 5-amino-1-(5-phospho-D-ribosyl)imidazole-4-carboxamide + fumarate in the CCO-CYTOSOL. no name ENZRXN-788, encoded by KGO73865.1.
- an N10-formyl-tetrahydrofolate + 5-amino-1-(5-phospho-D-ribosyl)imidazole-4-carboxamide => 5-formamido-1-(5-phospho-D-ribosyl)-imidazole-4-carboxamide + a tetrahydrofolate in the CCO-CYTOSOL. 5-aminoimidazole-4-carboxamide ribonucleotide transformylase, encoded by KGO76062.1.
- 5-formamido-1-(5-phospho-D-ribosyl)-imidazole-4-carboxamide => H2O + IMP in the CCO-CYTOSOL. no name ENZRXN3O-1467, encoded by KGO76062.1.
- L-aspartate + GTP + IMP => 2 H+ + GDP + phosphate + adenylo-succinate in the CCO-CYTOSOL. no name ADENYLOSUCCINATE-SYNTHASE-ENZRXN, encoded by KGO74056.1.
- adenylo-succinate => AMP + fumarate in the CCO-CYTOSOL. no name ENZRXN66-2548, encoded by KGO73865.1.
- NAD+ + H2O + IMP <=> NADH + XMP + H+ in the CCO-CYTOSOL. no name ENZRXN-3183, encoded by KGO73634.1 or KGO77288.1.
- L-glutamine + XMP + ATP + H2O => 2 H+ + GMP + AMP + L-glutamate + diphosphate in the CCO-CYTOSOL. no name GMP-SYN-GLUT-ENZRXN, encoded by KGO71566.1.
- ATP + GMP => GDP + ADP in the CCO-CYTOSOL. no name ENZRXN3O-103, encoded by KGO65141.1.
- H2O + ATP + L-glutamine + N2-formyl-N1-(5-phospho-beta-D-ribosyl)glycinamide => H+ + ADP + 2-(formamido)-N1-(5-phospho-beta-D-ribosyl)acetamidine + L-glutamate + phosphate in the CCO-CYTOSOL. no name ENZRXN66-2185, encoded by KGO68919.1.
- ATP + 2-(formamido)-N1-(5-phospho-beta-D-ribosyl)acetamidine => 5-amino-1-(5-phospho-beta-D-ribosyl)imidazole + H+ + ADP + phosphate in the CCO-CYTOSOL. no name AIRS-ENZRXN, encoded by KGO70671.1.
- H+ + formate + ATP => H2O + dATP + CO2 in the CCO-CYTOSOL. no name ENZRXN0-805, no gene assigned.